One subsystem of AGORA2 Clostridium butyricum DKU 01, a genome-scale metabolic model of Clostridium butyricum DKU 01, version 2.01: 20 reactions and 51 genes.

1. 5-dehydro-D-gluconate reductase, EC 1.1.1.69
   5-Dehydro-D-gluconate + H+ + NADPH ⇌ D-gluconate + NADP+  (cytosol)
   Genes: FF104_RS19370

2. D-Glucono-1,5-lactone lactonohydrolase, EC 3.1.1.17
   Gluconolactone + H2O ⇌ D-gluconate + H+  (cytosol)
   Genes: WP_003431504.1

3. Deoxyribokinase, EC 2.7.1.15
   ATP + 2-deoxy-D-ribose → 2-deoxy-D-ribose 5-phosphate(2-) + ADP + H+  (cytosol)
   Genes: WP_002581699.1 or CBDKU1_RS16625

4. 2-Deoxy-D-ribose-5-phosphate acetaldehyde-lyase, EC 4.1.2.4
   2-deoxy-D-ribose 5-phosphate(2-) ⇌ Acetaldehyde + Glyceraldehyde 3-phosphate  (cytosol)
   Genes: CBDKU1_RS11475

5. 2-dehydro-3-deoxy-D-gluconate-6-phosphate, EC 4.1.2.14
   2-Dehydro-3-deoxy-D-gluconate 6-phosphate ⇌ Glyceraldehyde 3-phosphate + Pyruvate  (cytosol)
   Genes: 1306409.3.1145_1.peg or 1306409.3.797_1.peg

6. Transaldolase, EC 2.2.1.2
   Glyceraldehyde 3-phosphate + Sedoheptulose 7-phosphate ⇌ D-Erythrose 4-phosphate + D-Fructose 6-phosphate  (cytosol)
   Genes: 1306409.3.3225_41.peg or 1306409.3.3340_41.peg or 1306409.3.3444_41.peg or 1306409.3.564_41.peg or 1306409.3.575_41.peg

7. Sedoheptulose 1,7-bisphosphate D-glyceraldehyde-3-phosphate-lyase, EC 4.1.2.13
   Sedoheptulose 1,7-bisphosphate ⇌ Dihydroxyacetone phosphate + D-Erythrose 4-phosphate  (cytosol)
   Genes: CBDKU1_RS06930

8. Transketolase, EC 2.2.1.1
   D-Erythrose 4-phosphate + D-xylulose 5-phosphate(2-) ⇌ D-Fructose 6-phosphate + Glyceraldehyde 3-phosphate  (cytosol)
   Genes: 1306409.3.3224_42.peg or 1306409.3.3341_42.peg or 1306409.3.45_44.peg or 1306409.3.46_43.peg or 1306409.3.562_44.peg or 1306409.3.563_43.peg or 1306409.3.572_44.peg or 1306409.3.573_43.peg

9. D-xylulose-5-phosphate:thiamin diphosphate glycolaldehydetransferase
   H+ + Thiamine diphosphate + D-xylulose 5-phosphate(2-) ⇌ alpha,beta-Dihydroxyethyl-ThDP + Glyceraldehyde 3-phosphate  (cytosol)
   Genes: WP_003424010.1 or WP_003426280.1

10. Transketolase, EC 2.2.1.1
   alpha-D-Ribose 5-phosphate + D-xylulose 5-phosphate(2-) ⇌ Glyceraldehyde 3-phosphate + Sedoheptulose 7-phosphate  (cytosol)
   Genes: 1306409.3.3224_42.peg or 1306409.3.3341_42.peg or 1306409.3.45_44.peg or 1306409.3.46_43.peg or 1306409.3.562_44.peg or 1306409.3.563_43.peg or 1306409.3.572_44.peg or 1306409.3.573_43.peg

11. ATPSedoheptulose 7-phosphate 1-phosphotransferase, EC 2.7.1.11
   ATP + Sedoheptulose 7-phosphate → ADP + H+ + Sedoheptulose 1,7-bisphosphate  (cytosol)
   Genes: (CBDKU1_RS00360 or FF104_RS04795 or WP_003408691.1 or WP_003408424.1 or CBDKU1_RS10300) or CBDKU1_RS19325

12. 2-Deoxy-D-Ribose 1-Phosphate 1, 5-Phosphomutase Ec:5.4.2.7
   2-Deoxy-D-ribose 1-phosphate ⇌ 2-deoxy-D-ribose 5-phosphate(2-)  (cytosol)
   Genes: WP_035777705.1 or CBDKU1_RS02865 or WP_002581045.1 or CBDKU1_RS02830

13. Phosphopentomutase, EC 5.4.2.-, 5.4.2.2, 5.4.2.7
   alpha-D-Ribose 1-phosphate ⇌ alpha-D-Ribose 5-phosphate  (cytosol)
   Genes: CBDKU1_RS02830 or WP_002581045.1 or WP_035777705.1 or CBDKU1_RS02865

14. Phosphoribosylpyrophosphate Synthetase, EC 2.7.6.1
   ATP + alpha-D-Ribose 5-phosphate ⇌ AMP + H+ + 5-Phospho-alpha-D-ribose 1-diphosphate  (cytosol)
   Genes: CBDKU1_RS07650 or CBDKU1_RS15010 or WP_002582994.1

15. Ribose-5-Phosphate Isomerase, EC 5.3.1.6
   alpha-D-Ribose 5-phosphate ⇌ D-ribulose 5-phosphate(2-)  (cytosol)
   Genes: 1306409.3.2684_40.peg or 1306409.3.3245_39.peg

16. Ribulose 5-Phosphate 3-Epimerase, EC 5.1.3.1
   D-ribulose 5-phosphate(2-) ⇌ D-xylulose 5-phosphate(2-)  (cytosol)
   Genes: (WP_002579586.1 or CBDKU1_RS09555 or CBDKU1_RS02800 or WP_003424905.1) or (CBDKU1_RS01000 or WP_003423445.1 or CBDKU1_RS00780 or WP_003423677.1)

17. D-Xylulose 5-phosphate D-glyceraldehyde-3-phosphate-lyase, EC 4.1.2.22
   phosphate + D-xylulose 5-phosphate(2-) → Acetyl phosphate + Glyceraldehyde 3-phosphate + H2O  (cytosol)
   Genes: CBDKU1_RS16830 or WP_003431225.1

18. Ribokinase, EC 2.7.1.15
   ATP + D-ribose → ADP + H+ + alpha-D-Ribose 5-phosphate  (cytosol)
   Genes: WP_002581699.1 or CBDKU1_RS16625

19. D-Ribulokinase, EC 2.7.1.47
   ATP + D-ribulose → ADP + H+ + D-ribulose 5-phosphate(2-)  (cytosol)
   Genes: WP_003424731.1 or CBDKU1_RS02345

20. Xylulokinase, EC 2.7.1.17
   ATP + D-xylulose → ADP + H+ + D-xylulose 5-phosphate(2-)  (cytosol)
   Genes: CBDKU1_RS16110

Subsystem: Pentose phosphate pathway